A KEGG organism pathway
Organism: Collinsella sp. zg1085 (Prokaryotes > Bacteria > Actinomycetota > Collinsella)
Projected from a reference pathway through KEGG orthologs, so not all of it need apply to this organism.

Reaction sequence 1:
1) Acetyl-CoA <=> Acetyl phosphate. Acetyl-CoA + Orthophosphate <=> CoA + Acetyl phosphate (R00230, EC 2.3.1.8). Catalysed by phosphate acetyltransferase: pta (KPC83_02390), KPC83_04770, KPC83_04895.
2) Acetyl phosphate <=> Acetate. ATP + Acetate <=> ADP + Acetyl phosphate (R00315, EC 2.7.2.1). Catalysed by acetate kinase: KPC83_02380.

Reaction sequence 2 (genes listed for only part of it):
1) Phosphoenolpyruvate => Oxaloacetate. Orthophosphate + Oxaloacetate <=> H2O + Phosphoenolpyruvate + CO2 (R00345, EC 4.1.1.31). Catalysed by phosphoenolpyruvate carboxylase: KPC83_01425.
2) Oxaloacetate <=> (S)-Malate. Reaction R00343. No gene is listed for this step.
3) (S)-Malate <=> Pyruvate + CO2. Reaction R00216. No gene is listed for this step.
4) Pyruvate <=> Phosphoenolpyruvate. ATP + Pyruvate + Orthophosphate <=> AMP + Phosphoenolpyruvate + Diphosphate (R00206, EC 2.7.9.1). Catalysed by pyruvate, orthophosphate dikinase: ppdK (KPC83_04125).

Further reactions:
- Pyruvate <=> Acetyl-CoA. 2 Reduced ferredoxin + Acetyl-CoA + CO2 + 2 H+ <=> 2 Oxidized ferredoxin + Pyruvate + CoA (R01196, EC 1.2.7.1). Catalysed by pyruvate-ferredoxin/flavodoxin oxidoreductase: nifJ (KPC83_01295).
- Pyruvate <=> Acetyl-CoA. Pyruvate + CoA + Oxidized flavodoxin <=> Acetyl-CoA + CO2 + Reduced flavodoxin (R10866, EC 1.2.8.1). Catalysed by pyruvate-ferredoxin/flavodoxin oxidoreductase: nifJ.
- Phosphoenolpyruvate => Pyruvate. ATP + Pyruvate <=> ADP + Phosphoenolpyruvate (R00200, EC 2.7.1.40). Catalysed by pyruvate kinase: pyk (KPC83_06535).
- Acetyl-CoA + Formate <=> Pyruvate. Acetyl-CoA + Formate <=> CoA + Pyruvate (R00212, EC 2.3.1.54). Catalysed by formate C-acetyltransferase: pflB (KPC83_05800).
- Acetyl-CoA => Acetoacetyl-CoA. 2 Acetyl-CoA <=> CoA + Acetoacetyl-CoA (R00238, EC 2.3.1.9). Catalysed by acetyl-CoA C-acetyltransferase: KPC83_04785.
- Phosphoenolpyruvate => Pyruvate. Nucleoside triphosphate + Pyruvate <=> NDP + Phosphoenolpyruvate (R02320, EC 2.7.1.40). Catalysed by pyruvate kinase: pyk.
- (S)-Lactate <=> Pyruvate. (S)-Lactate + NAD+ <=> Pyruvate + NADH + H+ (R00703, EC 1.1.1.27). Catalysed by L-lactate dehydrogenase: KPC83_03385.
- Acetaldehyde <=> Acetyl-CoA. Acetaldehyde + CoA + NAD+ <=> Acetyl-CoA + NADH + H+ (R00228, EC 1.2.1.10). Catalysed by acetaldehyde dehydrogenase / alcohol dehydrogenase: adhE (KPC83_04610).
- Ethanol <=> Acetaldehyde. Ethanol + NAD+ <=> Acetaldehyde + NADH + H+ (R00754, EC 1.1.1.1). Catalysed by acetaldehyde dehydrogenase / alcohol dehydrogenase: adhE.

This pathway is Pyruvate metabolism - Collinsella sp. zg1085.
KEGG pathway coll00620
Class: Metabolism > Carbohydrate metabolism

Modules complete in this genome:
- Phosphate acetyltransferase-acetate kinase pathway, acetyl-CoA => acetate (M00579)
- Pyruvate oxidation, pyruvate => acetyl-CoA (M00307)
